Solute transport > carrier-mediated transport > CDF superfamily > CDF family
Hordeum vulgare, MapMan bin assignment (PLAZA 5.0)

Identifier: 24.2.9.2
Parent bin: Solute transport > carrier-mediated transport > CDF superfamily
Child terms with annotated genes: Solute transport > carrier-mediated transport > CDF superfamily > CDF family > iron/zinc cation transporter (Fe/Zn-CDF) (1); Solute transport > carrier-mediated transport > CDF superfamily > CDF family > manganese cation transporter (Mn-CDF) (5); Solute transport > carrier-mediated transport > CDF superfamily > CDF family > zinc cation transporter (Zn-CDF) (5); Solute transport > carrier-mediated transport > CDF superfamily > CDF family > metal cation transporter (1)

Solute transport > carrier-mediated transport > CDF superfamily > CDF family > iron/zinc cation transporter (Fe/Zn-CDF) (1):
- Horvu_MOREX_4H01G260100

Solute transport > carrier-mediated transport > CDF superfamily > CDF family > manganese cation transporter (Mn-CDF) (5):
- Horvu_MOREX_1H01G460900
- Horvu_MOREX_3H01G025800
- Horvu_MOREX_3H01G536200
- Horvu_MOREX_4H01G366100
- Horvu_MOREX_6H01G493400

Solute transport > carrier-mediated transport > CDF superfamily > CDF family > zinc cation transporter (Zn-CDF) (5):
- Horvu_MOREX_2H01G493200
- Horvu_MOREX_4H01G483900
- Horvu_MOREX_1H01G100600
- Horvu_MOREX_2H01G166500
- Horvu_MOREX_6H01G611200

Solute transport > carrier-mediated transport > CDF superfamily > CDF family > metal cation transporter (1):
Horvu_MOREX_2H01G394400
